suberin monomers biosynthesis

Organism: Zea mays B73
Source: MaizeGDB_E2P2_B73 E2P2 pathway table (computationally predicted pathway/genome database)

Identifier: PWY-1121
Pathway class: Metabolic Clusters; Plant Cell Structures
Linked pathways: docosanoyl-CoA -> very long chain fatty acid biosynthesis II; palmitoyl-CoA -> palmitate biosynthesis II (bacteria and plants); oleoyl-CoA -> oleate biosynthesis I (plants); L-phenylalanine -> L-phenylalanine biosynthesis II
Evidence in the reference record: experimental
References: PMID 19525321

Summary (from the reference record of this pathway):
Suberin is a polymeric plant cell wall constituent mainly found in the epidermal tissues of underground plant parts. Suberin consists of two domains, a polyaromatic and a polyaliphatic domain. The polyaromatics are predominately located within the primary cell wall, and the polyaliphatics are located between the primary cell wall and the plasmalemma. The two domains are supposed to be cross-linked. The exact qualitative and quantitative composition of suberin monomers varies in different species. The major monomers found in the potato tuber polyaliphatics are ω-hydroxyacids (mainly 18-hydroxyoleate) and α,ω-diacids (mainly octadecenedioate). The monomers of the polyaromatics are hydroxycinnamic acids and derivatives. N-feruloyltyramine is a major aromatic monomer found in suberized potato tubers. In addition to the aromatics and aliphatics components, glycerol has been reported a major suberin component in potato. The role of glycerol is proposed to interlink aliphatic monomers, and possibly also to link polyaliphatics to polyaromatics, during suberin polymer assembly. The polymerization step of aromatic monomers has been shown to involve a peroxidase reaction. Note that the biosynthesis of suberin aliphatic monomers shares the same upstream reactions with cutin biosynthesis, and the biosynthesis of aromatics shares the same upstream reactions with lignin biosynthesis. Although both suberin and cutin contain aliphatic monomers, suberin differs from cutin by the chain length of aliphatic monomers, which can range from C16 to C32. The pathway depicted here represents the biosynthesis of the major suberin monomers, namely 18-hydroxyoleate, octadecenedioate, and N-feruloyltyramine, characterized in potato, as well as very long chain aliphatic monomers found in many plants.

Reactions in order:
1. L-phenylalanine => trans-cinnamate + ammonium (EC 4.3.1.25, 4.3.1.24; PHENYLALANINE-AMMONIA-LYASE-RXN)
   no enzyme is linked to this step in the database
2. H+ + trans-cinnamate + dioxygen + NADPH => H2O + NADP+ + 4-coumarate (EC 1.14.13.11; TRANS-CINNAMATE-4-MONOOXYGENASE-RXN)
   no enzyme is linked to this step in the database
3. H+ + 4-coumarate + NADPH + dioxygen => trans-caffeate + H2O + NADP+ (EC 1.14.14.96; RXN-1103)
   no enzyme is linked to this step in the database
4. trans-caffeate + coenzyme A + ATP => (E)-caffeoyl-CoA + AMP + diphosphate (EC 6.2.1.12; RXN-1126)
   enzyme: 4-coumarate--CoA ligase, encoded by Zm00001eb002380, Zm00001eb004210, Zm00001eb040790, Zm00001eb178360, Zm00001eb187910, Zm00001eb233720, Zm00001eb298620, Zm00001eb389420
5. S-adenosyl-L-methionine + (E)-caffeoyl-CoA => H+ + feruloyl-CoA + S-adenosyl-L-homocysteine (EC 2.1.1.104; CAFFEOYL-COA-O-METHYLTRANSFERASE-RXN)
   enzyme: caffeoyl-CoA O-methyltransferase, encoded by Zm00001eb101680, Zm00001eb199470, Zm00001eb199490, Zm00001eb263020, Zm00001eb271480, Zm00001eb416160
6. S-adenosyl-L-methionine + trans-caffeate => H+ + ferulate + S-adenosyl-L-homocysteine (EC 2.1.1.68; RXN-1104)
   enzyme: caffeate O-methyltransferase, encoded by Zm00001eb172420
   follows step 3
7. ferulate + ATP + coenzyme A => feruloyl-CoA + AMP + diphosphate (EC 6.2.1.34; 6.2.1.34-RXN)
   no enzyme is linked to this step in the database
8. feruloyl-CoA + tyramine => H+ + N-feruloyltyramine + coenzyme A (EC 2.3.1.110; TYRAMINE-N-FERULOYLTRANSFERASE-RXN)
   no enzyme is linked to this step in the database
   follows step 5
9. oleoyl-CoA + H2O => H+ + oleate + coenzyme A (EC 3.1.2.2; RXN-9666)
   enzyme: palmitoyl-CoA hydrolase, encoded by Zm00001eb102850, Zm00001eb145490, Zm00001eb429310
10. oleate + dioxygen + a reduced [NADPH-hemoprotein reductase] => 18-hydroxyoleate + an oxidized [NADPH-hemoprotein reductase] + H2O (EC 1.14.14.80; RXN-16400)
   no enzyme is linked to this step in the database
11. 18-hydroxyoleate + NADP+ => 18-oxo-oleate + NADPH + H+ (EC 1.1.1; RXN-16416)
   no enzyme is linked to this step in the database
12. 18-oxo-oleate + NADP+ + H2O => α,ω-9Z-octadecenedioate + NADPH + 2 H+ (EC 1.2.1; RXN-16417)
   no enzyme is linked to this step in the database
13. α,ω-9Z-octadecenedioate + coenzyme A + ATP => ω-carboxy-(9Z)-octadec-9-enoyl-CoA + diphosphate + AMP (EC 6.2.1.3; RXN-16418)
   no enzyme is linked to this step in the database
14. palmitoyl-CoA + H2O => H+ + palmitate + coenzyme A (EC 3.1.2.2; PALMITOYL-COA-HYDROLASE-RXN)
   no enzyme is linked to this step in the database
15. palmitate + dioxygen + a reduced [NADPH-hemoprotein reductase] => 16-hydroxypalmitate + an oxidized [NADPH-hemoprotein reductase] + H2O (EC 1.14.14.80; RXN-16398)
   no enzyme is linked to this step in the database
16. 16-hydroxypalmitate + coenzyme A + ATP => 16-hydroxypalmitoyl-CoA + diphosphate + AMP (EC 6.2.1.3; RXN-16389)
   enzyme: long-chain-fatty-acid--CoA ligase, encoded by Zm00001eb083110, Zm00001eb093590, Zm00001eb119050, Zm00001eb152410, Zm00001eb153400, Zm00001eb156650, Zm00001eb156790, Zm00001eb158030, Zm00001eb195860, Zm00001eb196590, Zm00001eb200870, Zm00001eb201940, Zm00001eb376490, Zm00001eb393760, Zm00001eb404990, Zm00001eb407800, Zm00001eb417150, Zm00001eb434030
17. docosanoyl-CoA + NADPH + dioxygen + H+ => 22-hydroxy-docosanoyl-CoA + NADP+ + H2O (EC 1.14.13; RXN-12155)
   no enzyme is linked to this step in the database
18. 22-hydroxy-docosanoyl-CoA + NADP+ => 22-oxo-docosanoyl-CoA + NADPH + H+ (EC 1.1.1; RXN-12156)
   no enzyme is linked to this step in the database
19. 22-oxo-docosanoyl-CoA + NADP+ + H2O => 22-carboxy-docosanoyl-CoA + NADPH + 2 H+ (EC 1.2.1; RXN-12157)
   no enzyme is linked to this step in the database

Genes (36): Zm00001eb002380, Zm00001eb004210, Zm00001eb040790, Zm00001eb178360, Zm00001eb187910, Zm00001eb233720, Zm00001eb298620, Zm00001eb389420, Zm00001eb101680, Zm00001eb199470, Zm00001eb199490, Zm00001eb263020, Zm00001eb271480, Zm00001eb416160, Zm00001eb172420, Zm00001eb102850, Zm00001eb145490, Zm00001eb429310, Zm00001eb083110, Zm00001eb093590, Zm00001eb119050, Zm00001eb152410, Zm00001eb153400, Zm00001eb156650, Zm00001eb156790, Zm00001eb158030, Zm00001eb195860, Zm00001eb196590, Zm00001eb200870, Zm00001eb201940, Zm00001eb376490, Zm00001eb393760, Zm00001eb404990, Zm00001eb407800, Zm00001eb417150, Zm00001eb434030
